IMP biosynthesis via de novo pathway in Hypsibius exemplaris

Class: Purine metabolism. Proteins placed by automatic annotation (unreviewed entries).

Sub-pathway: 5-amino-1-(5-phospho-D-ribosyl)imidazole from N(2)-formyl-N(1)-(5-phospho-D-ribosyl)glycinamide
Step 2 of 2: phosphoribosylformylglycinamidine cyclo-ligase (EC 6.3.3.1); phosphoribosylamine--glycine ligase (EC 6.3.4.13); phosphoribosylglycinamide formyltransferase 1 (EC 2.1.2.2). Genes: BV898_04252 (A0A1W0X2D4)
  2-formamido-N(1)-(5-O-phospho-beta-D-ribosyl)acetamidine + ATP = 5-amino-1-(5-phospho-beta-D-ribosyl)imidazole + ADP + phosphate + H(+) [RHEA:23032]
  5-phospho-beta-D-ribosylamine + glycine + ATP = N(1)-(5-phospho-beta-D-ribosyl)glycinamide + ADP + phosphate + H(+) [RHEA:17453]
  N(1)-(5-phospho-beta-D-ribosyl)glycinamide + (6R)-10-formyltetrahydrofolate = N(2)-formyl-N(1)-(5-phospho-beta-D-ribosyl)glycinamide + (6S)-5,6,7,8-tetrahydrofolate + H(+) [RHEA:15053]

Sub-pathway: 5-amino-1-(5-phospho-D-ribosyl)imidazole-4-carboxamide from 5-amino-1-(5-phospho-D-ribosyl)imidazole-4-carboxylate
Step 2 of 2: adenylosuccinate lyase (EC 4.3.2.2). Genes: BV898_07126 (A0A1W0WUP6)
  (2S)-2-[5-amino-1-(5-phospho-beta-D-ribosyl)imidazole-4-carboxamido]succinate = 5-amino-1-(5-phospho-beta-D-ribosyl)imidazole-4-carboxamide + fumarate [RHEA:23920]
  N(6)-(1,2-dicarboxyethyl)-AMP = fumarate + AMP [RHEA:16853]

Sub-pathway: IMP from 5-formamido-1-(5-phospho-D-ribosyl)imidazole-4-carboxamide
Step 1 of 1: IMP cyclohydrolase (EC 3.5.4.10); phosphoribosylaminoimidazolecarboxamide formyltransferase (EC 2.1.2.3). Genes: BV898_04628 (A0A1W0X1R4)
  IMP + H2O = 5-formamido-1-(5-phospho-D-ribosyl)imidazole-4-carboxamide [RHEA:18445]
  (6R)-10-formyltetrahydrofolate + 5-amino-1-(5-phospho-beta-D-ribosyl)imidazole-4-carboxamide = 5-formamido-1-(5-phospho-D-ribosyl)imidazole-4-carboxamide + (6S)-5,6,7,8-tetrahydrofolate [RHEA:22192]
  10-formyldihydrofolate + 5-amino-1-(5-phospho-beta-D-ribosyl)imidazole-4-carboxamide = 5-formamido-1-(5-phospho-D-ribosyl)imidazole-4-carboxamide + 7,8-dihydrofolate [RHEA:59144]

Sub-pathway: N(1)-(5-phospho-D-ribosyl)glycinamide from 5-phospho-alpha-D-ribose 1-diphosphate
Step 1 of 2: amidophosphoribosyltransferase (EC 2.4.2.14). Genes: BV898_12674 (A0A1W0WD44)
  5-phospho-beta-D-ribosylamine + L-glutamate + diphosphate = 5-phospho-alpha-D-ribose 1-diphosphate + L-glutamine + H2O [RHEA:14905]
